Geranylgeranyldiphosphate biosynthesis II (plastidic)

Organism: Capsella rubella
Source: Plant Reactome R-CRU-1119545; GO: geranylgeranyl diphosphate biosynthetic process (GO:0033386)

Inferred computationally, by protein orthology, from the curated rice pathway; names of forms and residue numbers follow that pathway's proteins.

Part of: Secondary metabolism

Steps:

Step 1. 3-phosphoshikimate 1-carboxyvinyltransferase
Equation: IPPP + FAPP => geranylgeranyl diphosphate + PPi
Location: plastid stroma
Enzyme or catalyst: 3-phosphoshikimate 1-carboxyvinyltransferase, geranylgeranyl diphosphate synthase activity (EC 2.5.1.29)
Where:
  IPPP = isopentenyl diphosphate(3-)
  FAPP = 2-trans,6-trans-farnesyl diphosphate(3-)
  geranylgeranyl diphosphate = 2-trans,6-trans,10-trans-geranylgeranyl diphosphate
  3-phosphoshikimate 1-carboxyvinyltransferase = any of Carubv10017596m, Carubv10007691m

Members (2): Carubv10007691m, Carubv10017596m